L-histidine biosynthesis in Methanohalophilus portucalensis FDF-1

Class: Amino-acid biosynthesis. Proteins placed by automatic annotation (unreviewed entries).

Sub-pathway: L-histidine from 5-phospho-alpha-D-ribose 1-diphosphate
Step 1 of 9: ATP phosphoribosyltransferase (EC 2.4.2.17). Genes: hisG (SAMN06264941_1195, A0A1L9C384)
  1-(5-phospho-beta-D-ribosyl)-ATP + diphosphate = 5-phospho-alpha-D-ribose 1-diphosphate + ATP [RHEA:18473]
Step 2 of 9: phosphoribosyl-ATP diphosphatase (EC 3.6.1.31). Genes: hisE (SAMN06264941_1443, A0A1L9C262)
  1-(5-phospho-beta-D-ribosyl)-ATP + H2O = 1-(5-phospho-beta-D-ribosyl)-5'-AMP + diphosphate + H(+) [RHEA:22828]
Step 3 of 9: phosphoribosyl-AMP cyclohydrolase (EC 3.5.4.19). Genes: hisI (SAMN06264941_1514, A0A1L9C292)
  1-(5-phospho-beta-D-ribosyl)-5'-AMP + H2O = 1-(5-phospho-beta-D-ribosyl)-5-[(5-phospho-beta-D-ribosylamino)methylideneamino]imidazole-4-carboxamide [RHEA:20049]
Step 4 of 9: 1-(5-phosphoribosyl)-5-[(5-phosphoribosylamino)methylideneamino]imidazole-4-carboxamide isomerase (EC 5.3.1.16). Genes: hisA (SAMN06264941_1196, A0A1L9C323)
  1-(5-phospho-beta-D-ribosyl)-5-[(5-phospho-beta-D-ribosylamino)methylideneamino]imidazole-4-carboxamide = 5-[(5-phospho-1-deoxy-D-ribulos-1-ylimino)methylamino]-1-(5-phospho-beta-D-ribosyl)imidazole-4-carboxamide [RHEA:15469]
Step 5 of 9: imidazole glycerol-phosphate synthase (EC 4.3.2.10). Genes: hisF (SAMN06264941_1473, A0A1L9C258)
  5-[(5-phospho-1-deoxy-D-ribulos-1-ylimino)methylamino]-1-(5-phospho-beta-D-ribosyl)imidazole-4-carboxamide + L-glutamine = D-erythro-1-(imidazol-4-yl)glycerol 3-phosphate + 5-amino-1-(5-phospho-beta-D-ribosyl)imidazole-4-carboxamide + L-glutamate + H(+) [RHEA:24793]
Step 5 of 9: imidazole glycerol-phosphate synthase (EC 4.3.2.10); glutaminase (EC 3.5.1.2). Genes: hisH (SAMN06264941_1511, A0A1L9C2D8)
  5-[(5-phospho-1-deoxy-D-ribulos-1-ylimino)methylamino]-1-(5-phospho-beta-D-ribosyl)imidazole-4-carboxamide + L-glutamine = D-erythro-1-(imidazol-4-yl)glycerol 3-phosphate + 5-amino-1-(5-phospho-beta-D-ribosyl)imidazole-4-carboxamide + L-glutamate + H(+) [RHEA:24793]
  L-glutamine + H2O = L-glutamate + NH4(+) [RHEA:15889]
Step 6 of 9: imidazoleglycerol-phosphate dehydratase (EC 4.2.1.19). Genes: hisB (SAMN06264941_1197, A0A1L9C396)
  D-erythro-1-(imidazol-4-yl)glycerol 3-phosphate = 3-(imidazol-4-yl)-2-oxopropyl phosphate + H2O [RHEA:11040]
Step 7 of 9: histidinol-phosphate transaminase (EC 2.6.1.9). Genes: hisC (SAMN06264941_0608, A0A1X7N727)
  L-histidinol phosphate + 2-oxoglutarate = 3-(imidazol-4-yl)-2-oxopropyl phosphate + L-glutamate [RHEA:23744]
Step 9 of 9: histidinol dehydrogenase (EC 1.1.1.23). Genes: hisD (SAMN06264941_0487, A0A1L9C6F1)
  L-histidinol + 2 NAD(+) + H2O = L-histidine + 2 NADH + 3 H(+) [RHEA:20641]
